Organism: Hathewaya proteolytica DSM 3090. Proteins placed by automatic annotation (unreviewed entries).

Member: tRNA (guanine(46)-N(7))-methyltransferase (EC 2.1.1.33). Genes: trmB (SAMN02745248_01910, A0A1M6Q691)
  guanosine(46) in tRNA + S-adenosyl-L-methionine = N(7)-methylguanosine(46) in tRNA + S-adenosyl-L-homocysteine [RHEA:42708]

Pathway: N(7)-methylguanine-tRNA biosynthesis (trna modification) in Hathewaya proteolytica DSM 3090.
